Biotin biosynthesis in Acidithiobacillus caldus ATCC 51756

Class: Cofactor biosynthesis. Proteins placed by automatic annotation (unreviewed entries).

Sub-pathway: 7,8-diaminononanoate from 8-amino-7-oxononanoate (SAM route)
Step 1 of 1: adenosylmethionine--8-amino-7-oxononanoate transaminase (EC 2.6.1.62). Genes: bioA (Acaty_c1070, A0A059ZTJ3)
  (8S)-8-amino-7-oxononanoate + S-adenosyl-L-methionine = S-adenosyl-4-methylsulfanyl-2-oxobutanoate + (7R,8S)-7,8-diammoniononanoate [RHEA:16861]

Sub-pathway: biotin from 7,8-diaminononanoate
Step 1 of 2: dethiobiotin synthase (EC 6.3.3.3). Genes: bioD (Acaty_c2471, A0A059ZXR9)
  (7R,8S)-7,8-diammoniononanoate + CO2 + ATP = (4R,5S)-dethiobiotin + ADP + phosphate + 3 H(+) [RHEA:15805]
Step 2 of 2: biotin synthase (EC 2.8.1.6). Genes: bioB (Acaty_c2456, A0A059ZXR0)
  (4R,5S)-dethiobiotin + (sulfur carrier)-SH + 2 reduced [2Fe-2S]-[ferredoxin] + 2 S-adenosyl-L-methionine = (sulfur carrier)-H + biotin + 2 5'-deoxyadenosine + 2 L-methionine + 2 oxidized [2Fe-2S]-[ferredoxin] [RHEA:22060]

Not placed at a step:
Member: malonyl-[acyl-carrier protein] O-methyltransferase (EC 2.1.1.197). Genes: bioC (Acaty_c2472, A0A060A275)
  malonyl-[ACP] + S-adenosyl-L-methionine = malonyl-[ACP] methyl ester + S-adenosyl-L-homocysteine [RHEA:17105]
